Organism: Chlamydomonas reinhardtii
Source: MapMan bin assignment (MapMan 3, JGI v5.5)

L51/S25/CI-B8 (1):
CHLRE_06g270650v5

MapMan bin: protein > synthesis > ribosomal protein > prokaryotic > mitochondrion
Identifier: 29.2.1.1.2
Parent bin: protein > synthesis > ribosomal protein > prokaryotic
Child terms with annotated genes: protein > synthesis > ribosomal protein > prokaryotic > mitochondrion > L51/S25/CI-B8 (1)
